Organism: Collybiopsis luxurians FD-317 M1. Proteins placed by automatic annotation (unreviewed entries).

Member: triose-phosphate isomerase (EC 5.3.1.1). Genes: GYMLUDRAFT_40973 (A0A0D0CK64)
  D-glyceraldehyde 3-phosphate = dihydroxyacetone phosphate [RHEA:18585]
Member: pyruvate carboxylase (EC 6.4.1.1). Genes: GYMLUDRAFT_43609 (A0A0D0CNJ3)
  hydrogencarbonate + pyruvate + ATP = oxaloacetate + ADP + phosphate + H(+) [RHEA:20844]

Pathway: gluconeogenesis (carbohydrate biosynthesis) in Collybiopsis luxurians FD-317 M1.
